Organism: Spirodela polyrhiza
Source: MapMan bin assignment (PLAZA 5.0)

Systemic signalling (3):
Spipo0G0097100, Spipo2G0107300, Spipo4G0011600

Nitrate system (6):
Spipo13G0039300 Spipo14G0026000 Spipo19G0017400 Spipo2G0059300 Spipo8G0057400 Spipo8G0062400

Nitrate (2):
Spipo15G0020200, Spipo15G0024300

Ammonium (5):
Spipo3G0061400, Spipo19G0013900, Spipo15G0035800, Spipo3G0057500, Spipo26G0016900

Glutamate deamination (4):
Spipo14G0013200, Spipo21G0037600, Spipo24G0027000, Spipo2G0012200

Aspartate aminotransferase (3):
Spipo18G0007900, Spipo19G0006500, Spipo28G0010000

MapMan bin: Nutrient uptake > nitrogen assimilation
Identifier: 25.1
Parent bin: Nutrient uptake
Child terms with annotated genes: Nutrient uptake > nitrogen assimilation > systemic nitrogen signalling (3); Nutrient uptake > nitrogen assimilation > nitrate uptake system (6); Nutrient uptake > nitrogen assimilation > nitrate assimilation (2); Nutrient uptake > nitrogen assimilation > ammonium assimilation (5); Nutrient uptake > nitrogen assimilation > glutamate deamination (4); Nutrient uptake > nitrogen assimilation > aspartate aminotransferase (3)
